Organism: Phalaenopsis equestris
Source: PlantRegMap (part 1 of 3)

Genes with the motif in their promoter (4857):
PEQU_00002, PEQU_00004, PEQU_00012, PEQU_00014, PEQU_00023, PEQU_00030, PEQU_00032, PEQU_00033, PEQU_00061, PEQU_00062, PEQU_00063, PEQU_00067, PEQU_00068, PEQU_00089, PEQU_00118, PEQU_00139, PEQU_00143, PEQU_00148, PEQU_00152, PEQU_00167, PEQU_00171, PEQU_00172, PEQU_00181, PEQU_00192, PEQU_00203,
PEQU_00208, PEQU_00212, PEQU_00218, PEQU_00223, PEQU_00230, PEQU_00232, PEQU_00233, PEQU_00243, PEQU_00244, PEQU_00261, PEQU_00270, PEQU_00272, PEQU_00282, PEQU_00285, PEQU_00289, PEQU_00291, PEQU_00295, PEQU_00302, PEQU_00304, PEQU_00308, PEQU_00323, PEQU_00329, PEQU_00331, PEQU_00352, PEQU_00367,
PEQU_00372, PEQU_00373, PEQU_00374, PEQU_00388, PEQU_00404, PEQU_00406, PEQU_00407, PEQU_00418, PEQU_00420, PEQU_00421, PEQU_00424, PEQU_00435, PEQU_00444, PEQU_00454, PEQU_00462, PEQU_00467, PEQU_00469, PEQU_00471, PEQU_00493, PEQU_00504, PEQU_00507, PEQU_00518, PEQU_00524, PEQU_00536, PEQU_00539,
PEQU_00540, PEQU_00543, PEQU_00544, PEQU_00545, PEQU_00548, PEQU_00552, PEQU_00555, PEQU_00564, PEQU_00567, PEQU_00569, PEQU_00578, PEQU_00587, PEQU_00588, PEQU_00595, PEQU_00597, PEQU_00605, PEQU_00618, PEQU_00656, PEQU_00684, PEQU_00691, PEQU_00693, PEQU_00700, PEQU_00709, PEQU_00711, PEQU_00716,
PEQU_00720, PEQU_00741, PEQU_00753, PEQU_00767, PEQU_00768, PEQU_00774, PEQU_00783, PEQU_00784, PEQU_00807, PEQU_00815, PEQU_00817, PEQU_00822, PEQU_00827, PEQU_00828, PEQU_00830, PEQU_00834, PEQU_00835, PEQU_00836, PEQU_00846, PEQU_00861, PEQU_00864, PEQU_00869, PEQU_00870, PEQU_00872, PEQU_00876,
PEQU_00877, PEQU_00883, PEQU_00889, PEQU_00890, PEQU_00892, PEQU_00895, PEQU_00908, PEQU_00919, PEQU_00924, PEQU_00926, PEQU_00931, PEQU_00935, PEQU_00953, PEQU_00961, PEQU_00964, PEQU_00965, PEQU_00970, PEQU_00973, PEQU_00976, PEQU_00980, PEQU_00989, PEQU_01011, PEQU_01017, PEQU_01018, PEQU_01022,
PEQU_01039, PEQU_01041, PEQU_01043, PEQU_01054, PEQU_01055, PEQU_01065, PEQU_01070, PEQU_01072, PEQU_01079, PEQU_01080, PEQU_01087, PEQU_01093, PEQU_01102, PEQU_01105, PEQU_01108, PEQU_01118, PEQU_01123, PEQU_01182, PEQU_01196, PEQU_01197, PEQU_01202, PEQU_01204, PEQU_01211, PEQU_01212, PEQU_01213,
PEQU_01221, PEQU_01240, PEQU_01250, PEQU_01254, PEQU_01259, PEQU_01262, PEQU_01267, PEQU_01270, PEQU_01293, PEQU_01297, PEQU_01317, PEQU_01320, PEQU_01325, PEQU_01335, PEQU_01339, PEQU_01340, PEQU_01373, PEQU_01381, PEQU_01391, PEQU_01393, PEQU_01397, PEQU_01399, PEQU_01402, PEQU_01407, PEQU_01412,
PEQU_01427, PEQU_01441, PEQU_01444, PEQU_01448, PEQU_01450, PEQU_01458, PEQU_01461, PEQU_01462, PEQU_01467, PEQU_01469, PEQU_01488, PEQU_01492, PEQU_01494, PEQU_01496, PEQU_01498, PEQU_01507, PEQU_01514, PEQU_01526, PEQU_01528, PEQU_01532, PEQU_01559, PEQU_01582, PEQU_01583, PEQU_01586, PEQU_01591,
PEQU_01604, PEQU_01612, PEQU_01619, PEQU_01626, PEQU_01652, PEQU_01656, PEQU_01657, PEQU_01658, PEQU_01663, PEQU_01674, PEQU_01676, PEQU_01694, PEQU_01697, PEQU_01703, PEQU_01708, PEQU_01709, PEQU_01711, PEQU_01718, PEQU_01719, PEQU_01721, PEQU_01737, PEQU_01739, PEQU_01740, PEQU_01744, PEQU_01764,
PEQU_01780, PEQU_01792, PEQU_01797, PEQU_01804, PEQU_01805, PEQU_01808, PEQU_01809, PEQU_01818, PEQU_01819, PEQU_01821, PEQU_01831, PEQU_01837, PEQU_01838, PEQU_01855, PEQU_01877, PEQU_01883, PEQU_01885, PEQU_01886, PEQU_01887, PEQU_01889, PEQU_01913, PEQU_01915, PEQU_01916, PEQU_01925, PEQU_01941,
PEQU_01944, PEQU_01951, PEQU_01955, PEQU_01956, PEQU_01959, PEQU_01970, PEQU_01985, PEQU_01992, PEQU_01993, PEQU_01996, PEQU_02006, PEQU_02019, PEQU_02021, PEQU_02025, PEQU_02027, PEQU_02029, PEQU_02033, PEQU_02055, PEQU_02061, PEQU_02070, PEQU_02071, PEQU_02072, PEQU_02077, PEQU_02097, PEQU_02102,
PEQU_02107, PEQU_02116, PEQU_02123, PEQU_02134, PEQU_02144, PEQU_02151, PEQU_02178, PEQU_02221, PEQU_02224, PEQU_02244, PEQU_02255, PEQU_02259, PEQU_02260, PEQU_02261, PEQU_02267, PEQU_02270, PEQU_02271, PEQU_02272, PEQU_02276, PEQU_02277, PEQU_02282, PEQU_02290, PEQU_02294, PEQU_02306, PEQU_02314,
PEQU_02315, PEQU_02335, PEQU_02339, PEQU_02341, PEQU_02344, PEQU_02345, PEQU_02354, PEQU_02392, PEQU_02408, PEQU_02416, PEQU_02419, PEQU_02427, PEQU_02431, PEQU_02435, PEQU_02436, PEQU_02443, PEQU_02445, PEQU_02450, PEQU_02452, PEQU_02459, PEQU_02461, PEQU_02467, PEQU_02502, PEQU_02507, PEQU_02509,
PEQU_02519, PEQU_02531, PEQU_02532, PEQU_02538, PEQU_02540, PEQU_02545, PEQU_02559, PEQU_02563, PEQU_02564, PEQU_02567, PEQU_02569, PEQU_02596, PEQU_02603, PEQU_02608, PEQU_02614, PEQU_02616, PEQU_02618, PEQU_02619, PEQU_02631, PEQU_02632, PEQU_02644, PEQU_02657, PEQU_02658, PEQU_02671, PEQU_02677,
PEQU_02690, PEQU_02708, PEQU_02735, PEQU_02753, PEQU_02766, PEQU_02771, PEQU_02774, PEQU_02775, PEQU_02779, PEQU_02796, PEQU_02797, PEQU_02798, PEQU_02811, PEQU_02812, PEQU_02815, PEQU_02819, PEQU_02820, PEQU_02822, PEQU_02825, PEQU_02831, PEQU_02836, PEQU_02840, PEQU_02841, PEQU_02848, PEQU_02855,
PEQU_02865, PEQU_02872, PEQU_02880, PEQU_02887, PEQU_02888, PEQU_02896, PEQU_02900, PEQU_02901, PEQU_02909, PEQU_02912, PEQU_02930, PEQU_02939, PEQU_02942, PEQU_02958, PEQU_02985, PEQU_02988, PEQU_02989, PEQU_02993, PEQU_02994, PEQU_02995, PEQU_02996, PEQU_02997, PEQU_02998, PEQU_03006, PEQU_03016,
PEQU_03020, PEQU_03023, PEQU_03033, PEQU_03042, PEQU_03049, PEQU_03053, PEQU_03055, PEQU_03095, PEQU_03096, PEQU_03106, PEQU_03107, PEQU_03144, PEQU_03147, PEQU_03154, PEQU_03163, PEQU_03164, PEQU_03171, PEQU_03172, PEQU_03179, PEQU_03184, PEQU_03186, PEQU_03190, PEQU_03195, PEQU_03197, PEQU_03198,
PEQU_03206, PEQU_03212, PEQU_03214, PEQU_03221, PEQU_03224, PEQU_03227, PEQU_03230, PEQU_03235, PEQU_03240, PEQU_03248, PEQU_03249, PEQU_03268, PEQU_03297, PEQU_03298, PEQU_03305, PEQU_03310, PEQU_03314, PEQU_03317, PEQU_03318, PEQU_03320, PEQU_03325, PEQU_03326, PEQU_03331, PEQU_03344, PEQU_03355,
PEQU_03358, PEQU_03359, PEQU_03366, PEQU_03374, PEQU_03390, PEQU_03391, PEQU_03400, PEQU_03402, PEQU_03421, PEQU_03424, PEQU_03427, PEQU_03430, PEQU_03434, PEQU_03441, PEQU_03470, PEQU_03490, PEQU_03491, PEQU_03492, PEQU_03495, PEQU_03500, PEQU_03501, PEQU_03508, PEQU_03513, PEQU_03526, PEQU_03529,
PEQU_03537, PEQU_03538, PEQU_03550, PEQU_03556, PEQU_03559, PEQU_03560, PEQU_03568, PEQU_03579, PEQU_03595, PEQU_03596, PEQU_03601, PEQU_03602, PEQU_03604, PEQU_03612, PEQU_03615, PEQU_03623, PEQU_03640, PEQU_03641, PEQU_03642, PEQU_03644, PEQU_03652, PEQU_03656, PEQU_03660, PEQU_03661, PEQU_03662,
PEQU_03672, PEQU_03677, PEQU_03684, PEQU_03695, PEQU_03708, PEQU_03709, PEQU_03713, PEQU_03719, PEQU_03728, PEQU_03749, PEQU_03762, PEQU_03763, PEQU_03766, PEQU_03769, PEQU_03777, PEQU_03778, PEQU_03780, PEQU_03783, PEQU_03788, PEQU_03790, PEQU_03793, PEQU_03796, PEQU_03801, PEQU_03814, PEQU_03818,
PEQU_03822, PEQU_03823, PEQU_03837, PEQU_03839, PEQU_03853, PEQU_03855, PEQU_03857, PEQU_03871, PEQU_03877, PEQU_03888, PEQU_03895, PEQU_03896, PEQU_03933, PEQU_03934, PEQU_03938, PEQU_03939, PEQU_03943, PEQU_03951, PEQU_03953, PEQU_03966, PEQU_03972, PEQU_03973, PEQU_03976, PEQU_03978, PEQU_03979,
PEQU_03981, PEQU_03982, PEQU_03983, PEQU_03996, PEQU_04007, PEQU_04025, PEQU_04050, PEQU_04052, PEQU_04053, PEQU_04063, PEQU_04071, PEQU_04078, PEQU_04093, PEQU_04099, PEQU_04121, PEQU_04130, PEQU_04135, PEQU_04139, PEQU_04149, PEQU_04160, PEQU_04163, PEQU_04164, PEQU_04178, PEQU_04179, PEQU_04200,
PEQU_04202, PEQU_04203, PEQU_04204, PEQU_04219, PEQU_04229, PEQU_04231, PEQU_04233, PEQU_04243, PEQU_04256, PEQU_04261, PEQU_04281, PEQU_04286, PEQU_04296, PEQU_04300, PEQU_04306, PEQU_04307, PEQU_04318, PEQU_04333, PEQU_04339, PEQU_04346, PEQU_04351, PEQU_04355, PEQU_04368, PEQU_04370, PEQU_04374,
PEQU_04382, PEQU_04384, PEQU_04396, PEQU_04397, PEQU_04402, PEQU_04408, PEQU_04417, PEQU_04423, PEQU_04434, PEQU_04437, PEQU_04439, PEQU_04449, PEQU_04458, PEQU_04461, PEQU_04467, PEQU_04479, PEQU_04484, PEQU_04485, PEQU_04486, PEQU_04489, PEQU_04491, PEQU_04499, PEQU_04507, PEQU_04512, PEQU_04525,
PEQU_04530, PEQU_04537, PEQU_04539, PEQU_04545, PEQU_04548, PEQU_04550, PEQU_04553, PEQU_04554, PEQU_04567, PEQU_04584, PEQU_04587, PEQU_04589, PEQU_04590, PEQU_04591, PEQU_04592, PEQU_04597, PEQU_04598, PEQU_04599, PEQU_04608, PEQU_04610, PEQU_04612, PEQU_04619, PEQU_04621, PEQU_04644, PEQU_04652,
PEQU_04653, PEQU_04672, PEQU_04678, PEQU_04679, PEQU_04681, PEQU_04683, PEQU_04687, PEQU_04690, PEQU_04691, PEQU_04693, PEQU_04701, PEQU_04707, PEQU_04713, PEQU_04724, PEQU_04732, PEQU_04733, PEQU_04741, PEQU_04746, PEQU_04750, PEQU_04753, PEQU_04763, PEQU_04776, PEQU_04779, PEQU_04782, PEQU_04795,
PEQU_04796, PEQU_04804, PEQU_04805, PEQU_04809, PEQU_04825, PEQU_04832, PEQU_04837, PEQU_04841, PEQU_04845, PEQU_04850, PEQU_04861, PEQU_04867, PEQU_04873, PEQU_04876, PEQU_04882, PEQU_04899, PEQU_04904, PEQU_04906, PEQU_04907, PEQU_04913, PEQU_04915, PEQU_04921, PEQU_04922, PEQU_04923, PEQU_04942,
PEQU_04954, PEQU_04957, PEQU_04958, PEQU_04970, PEQU_04987, PEQU_04990, PEQU_04991, PEQU_04997, PEQU_04998, PEQU_04999, PEQU_05015, PEQU_05035, PEQU_05038, PEQU_05040, PEQU_05043, PEQU_05056, PEQU_05062, PEQU_05069, PEQU_05073, PEQU_05074, PEQU_05079, PEQU_05086, PEQU_05098, PEQU_05102, PEQU_05123,
PEQU_05132, PEQU_05161, PEQU_05174, PEQU_05177, PEQU_05181, PEQU_05183, PEQU_05186, PEQU_05201, PEQU_05207, PEQU_05211, PEQU_05212, PEQU_05226, PEQU_05232, PEQU_05245, PEQU_05259, PEQU_05274, PEQU_05275, PEQU_05287, PEQU_05294, PEQU_05295, PEQU_05302, PEQU_05319, PEQU_05325, PEQU_05326, PEQU_05328,
PEQU_05330, PEQU_05336, PEQU_05337, PEQU_05351, PEQU_05353, PEQU_05354, PEQU_05356, PEQU_05361, PEQU_05371, PEQU_05381, PEQU_05398, PEQU_05407, PEQU_05415, PEQU_05420, PEQU_05426, PEQU_05429, PEQU_05433, PEQU_05434, PEQU_05435, PEQU_05480, PEQU_05499, PEQU_05502, PEQU_05505, PEQU_05511, PEQU_05520,
PEQU_05523, PEQU_05535, PEQU_05551, PEQU_05552, PEQU_05562, PEQU_05564, PEQU_05567, PEQU_05569, PEQU_05571, PEQU_05584, PEQU_05585, PEQU_05586, PEQU_05587, PEQU_05590, PEQU_05591, PEQU_05598, PEQU_05602, PEQU_05603, PEQU_05605, PEQU_05608, PEQU_05612, PEQU_05613, PEQU_05614, PEQU_05639, PEQU_05642,
PEQU_05656, PEQU_05658, PEQU_05660, PEQU_05661, PEQU_05665, PEQU_05667, PEQU_05674, PEQU_05675, PEQU_05678, PEQU_05681, PEQU_05685, PEQU_05686, PEQU_05688, PEQU_05699, PEQU_05704, PEQU_05714, PEQU_05715, PEQU_05717, PEQU_05732, PEQU_05746, PEQU_05751, PEQU_05754, PEQU_05758, PEQU_05766, PEQU_05768,
PEQU_05778, PEQU_05782, PEQU_05783, PEQU_05785, PEQU_05788, PEQU_05792, PEQU_05794, PEQU_05796, PEQU_05798, PEQU_05802, PEQU_05811, PEQU_05814, PEQU_05827, PEQU_05829, PEQU_05830, PEQU_05835, PEQU_05836, PEQU_05840, PEQU_05844, PEQU_05846, PEQU_05852, PEQU_05857, PEQU_05868, PEQU_05869, PEQU_05870,
PEQU_05885, PEQU_05891, PEQU_05899, PEQU_05907, PEQU_05928, PEQU_05947, PEQU_05953, PEQU_05961, PEQU_05973, PEQU_05983, PEQU_05984, PEQU_05992, PEQU_05994, PEQU_06010, PEQU_06011, PEQU_06013, PEQU_06014, PEQU_06032, PEQU_06033, PEQU_06035, PEQU_06046, PEQU_06054, PEQU_06063, PEQU_06067, PEQU_06068,
PEQU_06070, PEQU_06078, PEQU_06081, PEQU_06086, PEQU_06101, PEQU_06110, PEQU_06124, PEQU_06130, PEQU_06139, PEQU_06141, PEQU_06148, PEQU_06157, PEQU_06158, PEQU_06169, PEQU_06177, PEQU_06193, PEQU_06201, PEQU_06204, PEQU_06206, PEQU_06221, PEQU_06227, PEQU_06229, PEQU_06232, PEQU_06238, PEQU_06241,
PEQU_06246, PEQU_06259, PEQU_06271, PEQU_06272, PEQU_06275, PEQU_06276, PEQU_06280, PEQU_06291, PEQU_06294, PEQU_06296, PEQU_06303, PEQU_06307, PEQU_06313, PEQU_06318, PEQU_06326, PEQU_06327, PEQU_06330, PEQU_06342, PEQU_06357, PEQU_06364, PEQU_06374, PEQU_06375, PEQU_06386, PEQU_06393, PEQU_06394,
PEQU_06395, PEQU_06406, PEQU_06408, PEQU_06413, PEQU_06426, PEQU_06429, PEQU_06454, PEQU_06456, PEQU_06457, PEQU_06468, PEQU_06469, PEQU_06471, PEQU_06474, PEQU_06475, PEQU_06478, PEQU_06480, PEQU_06484, PEQU_06493, PEQU_06498, PEQU_06511, PEQU_06512, PEQU_06529, PEQU_06531, PEQU_06533, PEQU_06554,
PEQU_06565, PEQU_06570, PEQU_06571, PEQU_06578, PEQU_06607, PEQU_06614, PEQU_06619, PEQU_06621, PEQU_06622, PEQU_06624, PEQU_06632, PEQU_06650, PEQU_06678, PEQU_06679, PEQU_06680, PEQU_06683, PEQU_06701, PEQU_06710, PEQU_06711, PEQU_06718, PEQU_06738, PEQU_06741, PEQU_06744, PEQU_06755, PEQU_06768,
PEQU_06769, PEQU_06799, PEQU_06801, PEQU_06802, PEQU_06803, PEQU_06807, PEQU_06808, PEQU_06811, PEQU_06812, PEQU_06813, PEQU_06815, PEQU_06837, PEQU_06839, PEQU_06849, PEQU_06868, PEQU_06869, PEQU_06876, PEQU_06877, PEQU_06881, PEQU_06887, PEQU_06892, PEQU_06904, PEQU_06907, PEQU_06910, PEQU_06911,
PEQU_06920, PEQU_06921, PEQU_06922, PEQU_06934, PEQU_06940, PEQU_06941, PEQU_06942, PEQU_06950, PEQU_06976, PEQU_06988, PEQU_06998, PEQU_07020, PEQU_07027, PEQU_07028, PEQU_07029, PEQU_07036, PEQU_07053, PEQU_07064, PEQU_07069, PEQU_07072, PEQU_07085, PEQU_07090, PEQU_07091, PEQU_07095, PEQU_07098,
PEQU_07099, PEQU_07108, PEQU_07110, PEQU_07112, PEQU_07116, PEQU_07117, PEQU_07131, PEQU_07137, PEQU_07139, PEQU_07146, PEQU_07165, PEQU_07170, PEQU_07198, PEQU_07203, PEQU_07204, PEQU_07207, PEQU_07220, PEQU_07221, PEQU_07229, PEQU_07234, PEQU_07255, PEQU_07261, PEQU_07262, PEQU_07277, PEQU_07278,
PEQU_07280, PEQU_07288, PEQU_07293, PEQU_07295, PEQU_07299, PEQU_07301, PEQU_07318, PEQU_07324, PEQU_07327, PEQU_07332, PEQU_07335, PEQU_07337, PEQU_07340, PEQU_07355, PEQU_07360, PEQU_07371, PEQU_07375, PEQU_07376, PEQU_07382, PEQU_07393, PEQU_07396, PEQU_07399, PEQU_07408, PEQU_07411, PEQU_07415,
PEQU_07424, PEQU_07428, PEQU_07430, PEQU_07433, PEQU_07434, PEQU_07440, PEQU_07444, PEQU_07450, PEQU_07453, PEQU_07454, PEQU_07458, PEQU_07459, PEQU_07460, PEQU_07485, PEQU_07487, PEQU_07490, PEQU_07507, PEQU_07510, PEQU_07516, PEQU_07526, PEQU_07529, PEQU_07532, PEQU_07549, PEQU_07555, PEQU_07556,
PEQU_07565, PEQU_07566, PEQU_07568, PEQU_07571, PEQU_07576, PEQU_07581, PEQU_07587, PEQU_07596, PEQU_07611, PEQU_07614, PEQU_07616, PEQU_07618, PEQU_07620, PEQU_07622, PEQU_07628, PEQU_07636, PEQU_07642, PEQU_07645, PEQU_07646, PEQU_07650, PEQU_07654, PEQU_07655, PEQU_07664, PEQU_07689, PEQU_07695,
PEQU_07697, PEQU_07703, PEQU_07710, PEQU_07711, PEQU_07729, PEQU_07734, PEQU_07742, PEQU_07744, PEQU_07746, PEQU_07755, PEQU_07757, PEQU_07768, PEQU_07773, PEQU_07776, PEQU_07781, PEQU_07787, PEQU_07791, PEQU_07800, PEQU_07802, PEQU_07810, PEQU_07819, PEQU_07824, PEQU_07835, PEQU_07843, PEQU_07858,
PEQU_07862, PEQU_07872, PEQU_07879, PEQU_07886, PEQU_07889, PEQU_07891, PEQU_07894, PEQU_07900, PEQU_07904, PEQU_07909, PEQU_07914, PEQU_07920, PEQU_07923, PEQU_07939, PEQU_07941, PEQU_07954, PEQU_07961, PEQU_07970, PEQU_07972, PEQU_07980, PEQU_07988, PEQU_08006, PEQU_08013, PEQU_08018, PEQU_08021,
PEQU_08025, PEQU_08026, PEQU_08032, PEQU_08039, PEQU_08055, PEQU_08059, PEQU_08064, PEQU_08083, PEQU_08084, PEQU_08092, PEQU_08093, PEQU_08104, PEQU_08108, PEQU_08125, PEQU_08126, PEQU_08128, PEQU_08130, PEQU_08131, PEQU_08132, PEQU_08147, PEQU_08148, PEQU_08152, PEQU_08159, PEQU_08161, PEQU_08164,
PEQU_08174, PEQU_08176, PEQU_08182, PEQU_08184, PEQU_08185, PEQU_08192, PEQU_08201, PEQU_08202, PEQU_08204, PEQU_08206, PEQU_08209, PEQU_08210, PEQU_08212, PEQU_08213, PEQU_08215, PEQU_08221, PEQU_08223, PEQU_08228, PEQU_08239, PEQU_08257, PEQU_08276, PEQU_08281, PEQU_08295, PEQU_08297, PEQU_08300,
PEQU_08304, PEQU_08305, PEQU_08311, PEQU_08314, PEQU_08318, PEQU_08327, PEQU_08332, PEQU_08340, PEQU_08354, PEQU_08361, PEQU_08367, PEQU_08392, PEQU_08402, PEQU_08405, PEQU_08412, PEQU_08413, PEQU_08418, PEQU_08425, PEQU_08427, PEQU_08450, PEQU_08453, PEQU_08459, PEQU_08461, PEQU_08464, PEQU_08469,
PEQU_08495, PEQU_08499, PEQU_08503, PEQU_08512, PEQU_08532, PEQU_08541, PEQU_08548, PEQU_08549, PEQU_08559, PEQU_08564, PEQU_08577, PEQU_08578, PEQU_08582, PEQU_08586, PEQU_08587, PEQU_08595, PEQU_08596, PEQU_08600, PEQU_08607, PEQU_08614, PEQU_08635, PEQU_08664, PEQU_08670, PEQU_08677, PEQU_08678,
PEQU_08680, PEQU_08685, PEQU_08687, PEQU_08689, PEQU_08690, PEQU_08691, PEQU_08703, PEQU_08708, PEQU_08716, PEQU_08723, PEQU_08724, PEQU_08729, PEQU_08731, PEQU_08739, PEQU_08746, PEQU_08750, PEQU_08753, PEQU_08754, PEQU_08775, PEQU_08781, PEQU_08788, PEQU_08794, PEQU_08797, PEQU_08800, PEQU_08832,
PEQU_08838, PEQU_08848, PEQU_08851, PEQU_08853, PEQU_08858, PEQU_08860, PEQU_08886, PEQU_08890, PEQU_08905, PEQU_08926, PEQU_08936, PEQU_08958, PEQU_08959, PEQU_08965, PEQU_08970, PEQU_08985, PEQU_08994, PEQU_09006, PEQU_09008, PEQU_09019, PEQU_09023, PEQU_09044, PEQU_09046, PEQU_09050, PEQU_09054,
PEQU_09071, PEQU_09092, PEQU_09099, PEQU_09100, PEQU_09104, PEQU_09108, PEQU_09111, PEQU_09113, PEQU_09114, PEQU_09130, PEQU_09139, PEQU_09157, PEQU_09165, PEQU_09170, PEQU_09174, PEQU_09187, PEQU_09204, PEQU_09209, PEQU_09210, PEQU_09213, PEQU_09215, PEQU_09216, PEQU_09217, PEQU_09220, PEQU_09235,
PEQU_09246, PEQU_09249, PEQU_09273, PEQU_09274, PEQU_09276, PEQU_09279, PEQU_09284, PEQU_09290, PEQU_09295, PEQU_09297, PEQU_09298, PEQU_09303, PEQU_09307, PEQU_09311, PEQU_09316, PEQU_09324, PEQU_09325, PEQU_09373, PEQU_09377, PEQU_09385, PEQU_09404, PEQU_09412, PEQU_09418, PEQU_09419, PEQU_09420,
PEQU_09430, PEQU_09440, PEQU_09445, PEQU_09447, PEQU_09448, PEQU_09453, PEQU_09476, PEQU_09498, PEQU_09502, PEQU_09503, PEQU_09508, PEQU_09517, PEQU_09520, PEQU_09532, PEQU_09537, PEQU_09544, PEQU_09559, PEQU_09562, PEQU_09564, PEQU_09565, PEQU_09566, PEQU_09584, PEQU_09589, PEQU_09597, PEQU_09598,
PEQU_09599, PEQU_09600, PEQU_09606, PEQU_09609, PEQU_09611, PEQU_09617, PEQU_09619, PEQU_09621, PEQU_09622, PEQU_09626, PEQU_09628, PEQU_09629, PEQU_09631, PEQU_09637, PEQU_09638, PEQU_09643, PEQU_09644, PEQU_09661, PEQU_09663, PEQU_09671, PEQU_09701, PEQU_09717, PEQU_09725, PEQU_09731, PEQU_09733,
PEQU_09738, PEQU_09741, PEQU_09745, PEQU_09750, PEQU_09753, PEQU_09764, PEQU_09766, PEQU_09770, PEQU_09773, PEQU_09786, PEQU_09790, PEQU_09791, PEQU_09797, PEQU_09802, PEQU_09803, PEQU_09812, PEQU_09821, PEQU_09822, PEQU_09825, PEQU_09826, PEQU_09837, PEQU_09838, PEQU_09877, PEQU_09879, PEQU_09896,
PEQU_09897, PEQU_09902, PEQU_09908, PEQU_09917, PEQU_09918, PEQU_09928, PEQU_09933, PEQU_09942, PEQU_09956, PEQU_09960, PEQU_09963, PEQU_09965, PEQU_09992, PEQU_09995, PEQU_10016, PEQU_10031, PEQU_10032, PEQU_10040, PEQU_10049, PEQU_10060, PEQU_10062, PEQU_10063, PEQU_10070, PEQU_10089, PEQU_10092,
PEQU_10097, PEQU_10105, PEQU_10109, PEQU_10110, PEQU_10120, PEQU_10128, PEQU_10136, PEQU_10137, PEQU_10139, PEQU_10153, PEQU_10157, PEQU_10158, PEQU_10173, PEQU_10185, PEQU_10197, PEQU_10198, PEQU_10205, PEQU_10207, PEQU_10210, PEQU_10212, PEQU_10217, PEQU_10227, PEQU_10250, PEQU_10251, PEQU_10252,
PEQU_10255, PEQU_10260, PEQU_10269, PEQU_10272, PEQU_10279, PEQU_10286, PEQU_10295, PEQU_10303, PEQU_10305, PEQU_10308, PEQU_10314, PEQU_10316, PEQU_10317, PEQU_10336, PEQU_10341, PEQU_10346, PEQU_10350, PEQU_10353, PEQU_10370, PEQU_10376, PEQU_10383, PEQU_10389, PEQU_10396, PEQU_10401, PEQU_10409,
PEQU_10413, PEQU_10414, PEQU_10423, PEQU_10428, PEQU_10437, PEQU_10439, PEQU_10444, PEQU_10446, PEQU_10450, PEQU_10453, PEQU_10466, PEQU_10468, PEQU_10473, PEQU_10500, PEQU_10511, PEQU_10513, PEQU_10514, PEQU_10520, PEQU_10528, PEQU_10529, PEQU_10530, PEQU_10531, PEQU_10538, PEQU_10539, PEQU_10543,
PEQU_10544, PEQU_10546, PEQU_10553, PEQU_10567, PEQU_10573, PEQU_10574, PEQU_10577, PEQU_10578, PEQU_10581, PEQU_10583, PEQU_10587, PEQU_10589, PEQU_10601, PEQU_10630, PEQU_10632, PEQU_10637, PEQU_10641, PEQU_10642, PEQU_10643, PEQU_10646, PEQU_10681, PEQU_10710, PEQU_10716, PEQU_10722, PEQU_10723,
PEQU_10745, PEQU_10751, PEQU_10752, PEQU_10753, PEQU_10763, PEQU_10766, PEQU_10770, PEQU_10774, PEQU_10775, PEQU_10805, PEQU_10808, PEQU_10813, PEQU_10821, PEQU_10825, PEQU_10840, PEQU_10848, PEQU_10855, PEQU_10856, PEQU_10858, PEQU_10875, PEQU_10885, PEQU_10888, PEQU_10894, PEQU_10904, PEQU_10907

Regulon: PEQU_06885 targets
